Aminoacyl-tRNA biosynthesis - Methanimicrococcus hongohii
KEGG pathway mehf00970
Organism: Methanimicrococcus hongohii (Prokaryotes > Archaea > Methanobacteriota > Methanimicrococcus)
The steps and any description are KEGG's general ones. This genome's genes are matched to them by orthology.
Only part of this genome's gene assignments is listed here.
Class: Genetic Information Processing > Translation

[Reactions]
- L-Tyrosine => L-Tyrosyl-tRNA(Tyr). ATP + L-Tyrosine + tRNA(Tyr) <=> AMP + Diphosphate + L-Tyrosyl-tRNA(Tyr) (R02918, EC 6.1.1.1). Catalysed by tyrosyl-tRNA synthetase: MmiHf6_09910.
- L-Alanine => L-Alanyl-tRNA. ATP + L-Alanine + tRNA(Ala) <=> AMP + Diphosphate + L-Alanyl-tRNA (R03038, EC 6.1.1.7). Catalysed by alanyl-tRNA synthetase: alaS (MmiHf6_16110).
- L-Arginine => L-Arginyl-tRNA(Arg). ATP + L-Arginine + tRNA(Arg) <=> AMP + Diphosphate + L-Arginyl-tRNA(Arg) (R03646, EC 6.1.1.19). Catalysed by arginyl-tRNA synthetase: argS (MmiHf6_15310).
- L-Aspartate => L-Aspartyl-tRNA(Asn). ATP + L-Aspartate + tRNA(Asn) <=> AMP + Diphosphate + L-Aspartyl-tRNA(Asn) (R03647, EC 6.1.1.23). Catalysed by nondiscriminating aspartyl-tRNA synthetase: aspS2 (MmiHf6_09410).
- L-Asparaginyl-tRNA(Asn) => L-Aspartyl-tRNA(Asn). L-Asparaginyl-tRNA(Asn) + L-Glutamate + Orthophosphate + ADP <=> L-Aspartyl-tRNA(Asn) + L-Glutamine + ATP + H2O (R04212, EC 6.3.5.6). Catalysed by aspartyl-tRNA(Asn)/glutamyl-tRNA(Gln) amidotransferase subunit A: gatA (MmiHf6_13230); aspartyl-tRNA(Asn)/glutamyl-tRNA(Gln) amidotransferase subunit B: gatB (MmiHf6_13220); aspartyl-tRNA(Asn)/glutamyl-tRNA(Gln) amidotransferase subunit C: gatC (MmiHf6_13240).
- Glutaminyl-tRNA => L-Glutamyl-tRNA(Gln). Glutaminyl-tRNA + L-Glutamate + Orthophosphate + ADP <=> L-Glutamyl-tRNA(Gln) + L-Glutamine + ATP + H2O (R03905, EC 6.3.5.7). Catalysed by aspartyl-tRNA(Asn)/glutamyl-tRNA(Gln) amidotransferase subunit A: gatA; aspartyl-tRNA(Asn)/glutamyl-tRNA(Gln) amidotransferase subunit B: gatB; aspartyl-tRNA(Asn)/glutamyl-tRNA(Gln) amidotransferase subunit C: gatC; glutamyl-tRNA(Gln) amidotransferase subunit E: gatB (MmiHf6_06540); glutamyl-tRNA(Gln) amidotransferase subunit D: MmiHf6_05820.
- Glycine => Glycyl-tRNA(Gly). ATP + Glycine + tRNA(Gly) <=> AMP + Diphosphate + Glycyl-tRNA(Gly) (R03654, EC 6.1.1.14). Catalysed by glycyl-tRNA synthetase: MmiHf6_12450.
- L-Histidine => L-Histidyl-tRNA(His). ATP + L-Histidine + tRNA(His) <=> AMP + Diphosphate + L-Histidyl-tRNA(His) (R03655, EC 6.1.1.21). Catalysed by histidyl-tRNA synthetase: hisS (MmiHf6_11040).
- L-Isoleucine => L-Isoleucyl-tRNA(Ile). ATP + L-Isoleucine + tRNA(Ile) <=> AMP + Diphosphate + L-Isoleucyl-tRNA(Ile) (R03656, EC 6.1.1.5). Catalysed by isoleucyl-tRNA synthetase: ileS (MmiHf6_03680).
- L-Leucine => L-Leucyl-tRNA. ATP + L-Leucine + tRNA(Leu) <=> AMP + Diphosphate + L-Leucyl-tRNA (R03657, EC 6.1.1.4). Catalysed by leucyl-tRNA synthetase: valS_1 (MmiHf6_01610).
- L-Lysine => L-Lysyl-tRNA. ATP + L-Lysine + tRNA(Lys) <=> AMP + Diphosphate + L-Lysyl-tRNA (R03658, EC 6.1.1.6). Catalysed by lysyl-tRNA synthetase, class I: lysS (MmiHf6_15940).
- L-Methionine => L-Methionyl-tRNA. ATP + L-Methionine + tRNA(Met) <=> AMP + Diphosphate + L-Methionyl-tRNA (R03659, EC 6.1.1.10). Catalysed by methionyl-tRNA synthetase: metG (MmiHf6_17790).
- L-Phenylalanine => L-Phenylalanyl-tRNA(Phe). ATP + L-Phenylalanine + tRNA(Phe) <=> AMP + Diphosphate + L-Phenylalanyl-tRNA(Phe) (R03660, EC 6.1.1.20). Catalysed by phenylalanyl-tRNA synthetase alpha chain: MmiHf6_11500; phenylalanyl-tRNA synthetase beta chain: MmiHf6_00080.
- L-Proline => L-Prolyl-tRNA(Pro). ATP + L-Proline + tRNA(Pro) <=> AMP + Diphosphate + L-Prolyl-tRNA(Pro) (R03661, EC 6.1.1.15). Catalysed by prolyl-tRNA synthetase: proS (MmiHf6_02810).
- L-Serine => L-Seryl-tRNA(Ser). ATP + L-Serine + tRNA(Ser) <=> AMP + Diphosphate + L-Seryl-tRNA(Ser) (R03662, EC 6.1.1.11). Catalysed by seryl-tRNA synthetase: MmiHf6_10690.
- L-Threonine => L-Threonyl-tRNA(Thr). ATP + L-Threonine + tRNA(Thr) <=> AMP + Diphosphate + L-Threonyl-tRNA(Thr) (R03663, EC 6.1.1.3). Catalysed by threonyl-tRNA synthetase: MmiHf6_04490.
- L-Tryptophan => L-Tryptophanyl-tRNA(Trp). ATP + L-Tryptophan + tRNA(Trp) <=> AMP + Diphosphate + L-Tryptophanyl-tRNA(Trp) (R03664, EC 6.1.1.2). Catalysed by tryptophanyl-tRNA synthetase: MmiHf6_11510.
- L-Valine => L-Valyl-tRNA(Val). ATP + L-Valine + tRNA(Val) <=> AMP + Diphosphate + L-Valyl-tRNA(Val) (R03665, EC 6.1.1.9). Catalysed by valyl-tRNA synthetase: valS_2 (MmiHf6_03110).
- L-Aspartate => L-Aspartyl-tRNA(Asp). tRNA(Asp) + L-Aspartate + ATP <=> L-Aspartyl-tRNA(Asp) + Diphosphate + AMP (R05577, EC 6.1.1.23). Catalysed by nondiscriminating aspartyl-tRNA synthetase: aspS2.
- L-Glutamate => L-Glutamyl-tRNA(Glu). tRNA(Glu) + L-Glutamate + ATP <=> L-Glutamyl-tRNA(Glu) + Diphosphate + AMP (R05578, EC 6.1.1.17). Catalysed by glutamyl-tRNA synthetase: glnS (MmiHf6_08700).
- L-Serine => L-Seryl-tRNA(Sec). ATP + L-Serine + tRNA(Sec) <=> AMP + Diphosphate + L-Seryl-tRNA(Sec) (R08218, EC 6.1.1.11). Catalysed by seryl-tRNA synthetase: MmiHf6_10690.
- O-Phospho-L-serine => O-Phosphoseryl-tRNA(Cys). O-Phospho-L-serine + tRNA(Cys) + ATP <=> O-Phosphoseryl-tRNA(Cys) + Diphosphate + AMP (R08576, EC 6.1.1.27). Catalysed by O-phosphoseryl-tRNA synthetase: MmiHf6_09940.
- O-Phosphoseryl-tRNA(Cys) => L-Cysteinyl-tRNA(Cys). O-Phosphoseryl-tRNA(Cys) + Hydrogen sulfide <=> L-Cysteinyl-tRNA(Cys) + Orthophosphate (R08577, EC 2.5.1.73). Catalysed by Sep-tRNA:Cys-tRNA synthetase: MmiHf6_15840.
- L-Pyrrolysine => L-Pyrrolysyl-tRNA(Pyl). ATP + L-Pyrrolysine + tRNA(Pyl) <=> AMP + Diphosphate + L-Pyrrolysyl-tRNA(Pyl) (R08578, EC 6.1.1.26). Catalysed by pyrrolysyl-tRNA synthetase: MmiHf6_12420.

[Other genes on the map]
- MmiHf6_01470: tRNA-Phe [K14231]
- MmiHf6_12430: tRNA-Pyl [K14239]
